MapMan bin: Protein translocation > chloroplast > thylakoid membrane SRP insertion system > SRP43-SRP54 transit complex > component cpSRP54
Species: Panicum hallii
Database: MapMan bin assignment (PLAZA 5.0)
Identifier: 23.1.7.3.2
Parent bin: Protein translocation > chloroplast > thylakoid membrane SRP insertion system > SRP43-SRP54 transit complex

Genes assigned to this bin (2):
- Pahal.3G029900
- Pahal.3G030000
